MapMan bin: Protein modification > phosphorylation > CAMK protein kinase superfamily
Species: Cenchrus purpureus
Database: MapMan bin assignment (PLAZA 5.0)
Identifier: 18.4.5
Parent bin: Protein modification > phosphorylation
Child terms with annotated genes: Protein modification > phosphorylation > CAMK protein kinase superfamily > SNF1-related SnRK1 kinase complex (33); Protein modification > phosphorylation > CAMK protein kinase superfamily > SNF1-related protein kinase (SnRK2) (17); Protein modification > phosphorylation > CAMK protein kinase superfamily > SNF1-related protein kinase (SnRK3) (57); Protein modification > phosphorylation > CAMK protein kinase superfamily > protein kinase (CDPK) (55); Protein modification > phosphorylation > CAMK protein kinase superfamily > protein kinase (CRK) (9); Protein modification > phosphorylation > CAMK protein kinase superfamily > protein kinase (PEPRK) (4); Protein modification > phosphorylation > CAMK protein kinase superfamily > PEP carboxylase kinase (PPCK) (2); Protein modification > phosphorylation > CAMK protein kinase superfamily > protein kinase (CCaMK) (1); Protein modification > phosphorylation > CAMK protein kinase superfamily > protein kinase (GRIK) (3)

Protein modification > phosphorylation > CAMK protein kinase superfamily > SNF1-related SnRK1 kinase complex (33):
GWHGAORA003388, GWHGAORA003674, GWHGAORA004137, GWHGAORA004164, GWHGAORA005802, GWHGAORA020625, GWHGAORA023193, GWHGAORA023291, GWHGAORA027188, GWHGAORA027342, GWHGAORA030402, GWHGAORA030427, GWHGAORA031741, GWHGAORA032310, GWHGAORA032575, GWHGAORA038346, GWHGAORA038370, GWHGAORA038634, GWHGAORA043782, GWHGAORA044681, GWHGAORA045983, GWHGAORA046005, GWHGAORA050012, GWHGAORA050143, GWHGAORA050192,
GWHGAORA053101, GWHGAORA055610, GWHGAORA055728, GWHGAORA055772, GWHGAORA061405, GWHGAORA061522, GWHGAORA063381, GWHGAORA064349

Protein modification > phosphorylation > CAMK protein kinase superfamily > SNF1-related protein kinase (SnRK2) (17):
GWHGAORA018843, GWHGAORA051757, GWHGAORA034955, GWHGAORA022995, GWHGAORA027757, GWHGAORA045602, GWHGAORA056176, GWHGAORA059388, GWHGAORA020807, GWHGAORA006296, GWHGAORA023952, GWHGAORA028347, GWHGAORA049600, GWHGAORA022968, GWHGAORA064733, GWHGAORA052764, GWHGAORA063736

Protein modification > phosphorylation > CAMK protein kinase superfamily > SNF1-related protein kinase (SnRK3) (57):
GWHGAORA002027, GWHGAORA002073, GWHGAORA002590, GWHGAORA003315, GWHGAORA003563, GWHGAORA005587, GWHGAORA005683, GWHGAORA005800, GWHGAORA005926, GWHGAORA006172, GWHGAORA008125, GWHGAORA009974, GWHGAORA010685, GWHGAORA010806, GWHGAORA010904, GWHGAORA015437, GWHGAORA026066, GWHGAORA027345, GWHGAORA027445, GWHGAORA028204, GWHGAORA028216, GWHGAORA029558, GWHGAORA031528, GWHGAORA031529, GWHGAORA032919,
GWHGAORA034048, GWHGAORA034049, GWHGAORA034798, GWHGAORA036497, GWHGAORA037539, GWHGAORA038279, GWHGAORA038533, GWHGAORA040249, GWHGAORA040518, GWHGAORA040852, GWHGAORA040889, GWHGAORA042088, GWHGAORA043008, GWHGAORA043121, GWHGAORA043594, GWHGAORA044877, GWHGAORA044878, GWHGAORA045293, GWHGAORA046672, GWHGAORA047646, GWHGAORA049706, GWHGAORA049952, GWHGAORA049953, GWHGAORA049961, GWHGAORA050014,
GWHGAORA054244, GWHGAORA055773, GWHGAORA055876, GWHGAORA056940, GWHGAORA058405, GWHGAORA064072, GWHGAORA065214

Protein modification > phosphorylation > CAMK protein kinase superfamily > protein kinase (CDPK) (55):
GWHGAORA003272 GWHGAORA003392 GWHGAORA004030 GWHGAORA005114 GWHGAORA005324 GWHGAORA005577 GWHGAORA006951 GWHGAORA008925 GWHGAORA010139 GWHGAORA010675 GWHGAORA010894 GWHGAORA011002 GWHGAORA012187 GWHGAORA013658 GWHGAORA013661 GWHGAORA015146 GWHGAORA019205 GWHGAORA019233 GWHGAORA019941 GWHGAORA019945 GWHGAORA020176 GWHGAORA021848 GWHGAORA024847 GWHGAORA026079 GWHGAORA028187
GWHGAORA031229 GWHGAORA032385 GWHGAORA037159 GWHGAORA038221 GWHGAORA038230 GWHGAORA038350 GWHGAORA038994 GWHGAORA039947 GWHGAORA040068 GWHGAORA040511 GWHGAORA042753 GWHGAORA042998 GWHGAORA043990 GWHGAORA045206 GWHGAORA045347 GWHGAORA046743 GWHGAORA047360 GWHGAORA048238 GWHGAORA048945 GWHGAORA050449 GWHGAORA050658 GWHGAORA050661 GWHGAORA051392 GWHGAORA052980 GWHGAORA054263
GWHGAORA058985 GWHGAORA060271 GWHGAORA061315 GWHGAORA062632 GWHGAORA065398

Protein modification > phosphorylation > CAMK protein kinase superfamily > protein kinase (CRK) (9):
- GWHGAORA006138
- GWHGAORA006311
- GWHGAORA018581
- GWHGAORA027659
- GWHGAORA028843
- GWHGAORA049579
- GWHGAORA049737
- GWHGAORA052032
- GWHGAORA056080

Protein modification > phosphorylation > CAMK protein kinase superfamily > protein kinase (PEPRK) (4):
- GWHGAORA036705
- GWHGAORA007853
- GWHGAORA001841
- GWHGAORA017565

Protein modification > phosphorylation > CAMK protein kinase superfamily > PEP carboxylase kinase (PPCK) (2):
GWHGAORA061201 GWHGAORA059897

Protein modification > phosphorylation > CAMK protein kinase superfamily > protein kinase (CCaMK) (1):
- GWHGAORA003374

Protein modification > phosphorylation > CAMK protein kinase superfamily > protein kinase (GRIK) (3):
GWHGAORA021321 GWHGAORA022063 GWHGAORA062464
